Acenocoumarol (PW126163)

Organism: Homo sapiens
Category: Drug Action

Summary
Acenocoumarol is a anticoagulant drug that is used to prevent blood clots to avoid thromboembolic diseases that could result in infarction, ischemic attacks, deep vein thrombosis and myocardial infarction. Acenocoumarol is a derivative from coumarin that is used to inhibit vitamin k reductase, by doing this the carboxylation of vitamin-k depedent factors such as II, VII, IX and X are prevented. As the concentration of reduced form of vitamin K decreases this leads to a depletion of the cofactor for future reactions that are vitamin k dependent. This ultimately leads to interference with coagulation, because of this patients should not give blood during the time they are using Acenocoumarol. Acenocoumarol is rapidly absorbed through oral ingestion and metabolized via oxidation in the liver. Side effects can include bleeding, blood in urine, swelling of clotted blood in the tissue, gastrointestinal bleeding, tachycardia, hypotension, nausea, vomiting, diarrhea and abdominal pains.

Reactions among these elements
1. Precursors of Prothrombin and coagulation factors VII, IX, ad X => Prothrombin and coagulation factors VII, IX and X; enzyme: Vitamin K-dependent gamma-carboxylase (GGCX)
2. Acenocoumarol => Vitamin K1 2,3-epoxide + Reduced Vitamin K (phylloquinone); enzyme: Vitamin K epoxide reductase complex subunit 1 (VKORC1)
3. Vitamin K1 2,3-epoxide => Reduced Vitamin K (phylloquinone); enzyme: Vitamin K epoxide reductase complex subunit 1 (VKORC1), Vitamin K-dependent gamma-carboxylase (GGCX)

Proteins
Plasma kallikrein (KLKB1, P03952); Coagulation factor XII (F12, P00748); Collagen alpha-1(I) chain (COL1A1, P02452); Coagulation factor VII (F7, P08709); Tissue factor (F3, P13726); Coagulation factor XIII A chain (F13A1, P00488); Coagulation factor XIII B chain (F13B, P05160); Coagulation factor IX (F9, P00740); Prothrombin (F2, P00734); Coagulation factor VIII (F8, P00451); Coagulation factor V (F5, P12259); Coagulation factor X (F10, P00742); Fibrinogen alpha chain (FGA, P02671); Fibrinogen beta chain (FGB, P02675); Fibrinogen gamma chain (FGG, P02679); Vitamin K epoxide reductase complex subunit 1 (VKORC1, Q9BQB6); Vitamin K-dependent gamma-carboxylase (GGCX, P38435); Plasminogen (PLG, P00747)

Compounds and other labels in the diagram
Acenocoumarol; Calcium; Cortexolone; Precursors of Prothrombin and coagulation factors VII, IX, ad X; Prothrombin and coagulation factors VII, IX and X; Reduced Vitamin K (phylloquinone); Vitamin K1 2,3-epoxide

References
PMID 7333347